Organism: Amborella trichopoda
Source: MapMan bin assignment (PLAZA 5.0)

Genes assigned to this bin (3):
- ATR0661G501
- ATR0626G120
- ATR0661G332

MapMan bin: Protein homeostasis > ubiquitin-proteasome system > ubiquitin-fold protein conjugation > ubiquitin conjugation (ubiquitylation) > ubiquitin-ligase E3 activities > RING-domain E3 ligase activities > RING-H2-class ligase activities > ubiquitin protein ligase (BRH)
Identifier: 19.2.2.1.4.3.3.8
Parent bin: Protein homeostasis > ubiquitin-proteasome system > ubiquitin-fold protein conjugation > ubiquitin conjugation (ubiquitylation) > ubiquitin-ligase E3 activities > RING-domain E3 ligase activities > RING-H2-class ligase activities
